# cell > vesicle transport;protein > targeting > secretory pathway > ER

Organism: Chlamydomonas reinhardtii
Source: MapMan bin assignment (MapMan 3, JGI v5.5)

Genes assigned to this bin (1):
- CHLRE_12g555350v5 (uncharacterized protein)

Parent bin: cell > vesicle transport;protein > targeting > secretory pathway
